Organism: Brassica rapa
Source: MapMan bin assignment (PLAZA 5.0)

Component RPA1 (7):
BraA09t37781Z, BraA03t09704Z, BraA03t13794Z, BraA03t14263Z, BraA02t07945Z, BraA09t36368Z, BraA07t28419Z

Component RPA2 (2):
BraA04t17490Z, BraA01t04606Z

Component RPA3 (1):
BraA01t01006Z

MapMan bin: Cell cycle organisation > DNA replication > elongation > single-stranded-DNA binding RPA complex
Identifier: 13.2.3.5
Parent bin: Cell cycle organisation > DNA replication > elongation
Child terms with annotated genes: Cell cycle organisation > DNA replication > elongation > single-stranded-DNA binding RPA complex > component RPA1 (7); Cell cycle organisation > DNA replication > elongation > single-stranded-DNA binding RPA complex > component RPA2 (2); Cell cycle organisation > DNA replication > elongation > single-stranded-DNA binding RPA complex > component RPA3 (1)
